# HTR1F
Organism: Homo sapiens
Evidence: text mining, prediction, high-throughput screens or automatic expansion of pathway diagrams; not curated as such by hand
Identifier: P30939
Protein name: 5-hydroxytryptamine receptor 1F

Text-mined or predicted regulation:
1. Transcription factors without a cited paper, each regulates transcription of HTR1F: CEBPA, CTCF, FOXA1, GATA3, TAL1 [PAZAR, DoRothEA confidence D]; E2F1 [RegNetwork, TRED, DoRothEA confidence D]